# Polyketide sugar unit biosynthesis - Nocardiopsis eucommiae
KEGG pathway nec00523
Organism: Nocardiopsis eucommiae (Prokaryotes > Bacteria > Actinomycetota > Nocardiopsis)
Derived from the reference map by orthology, which does not show that the pathway is active here.
Class: Metabolism > Metabolism of terpenoids and polyketides

## dTDP-D-desosamine biosynthesis (module M00797, partly present)
Step 1: dTDP-4-oxo-6-deoxy-D-glucose => dTDP-4-amino-4,6-dideoxy-D-glucose. Reaction R02773. No gene is listed for this step.
Step 2: dTDP-4-amino-4,6-dideoxy-D-glucose => dTDP-3-oxo-4,6-dideoxy-D-glucose. Reaction R08583. No gene is listed for this step.
Step 3: dTDP-3-oxo-4,6-dideoxy-D-glucose => dTDP-3-amino-3,4,6-trideoxy-D-glucose. dTDP-3-oxo-4,6-dideoxy-D-glucose + L-Glutamate <=> dTDP-3-amino-3,4,6-trideoxy-D-glucose + 2-Oxoglutarate (R06426, EC 2.6.1.106). Catalysed by dTDP-3-amino-2,3,6-trideoxy-4-keto-D-glucose/dTDP-3-amino-3,4,6-trideoxy-alpha-D-glucose/dTDP-2,6-dideoxy-D-kanosamine transaminase: KGD82_07535.
Step 4: dTDP-3-amino-3,4,6-trideoxy-D-glucose => dTDP-D-desosamine. dTDP-3-amino-3,4,6-trideoxy-D-glucose + 2 S-Adenosyl-L-methionine <=> dTDP-D-desosamine + 2 S-Adenosyl-L-homocysteine (R06427, EC 2.1.1.234). Catalysed by dTDP-3-amino-3,4,6-trideoxy-alpha-D-glucopyranose N,N-dimethyltransferase: KGD82_07550.

## Further reactions
  dTDP-3-methyl-4-oxo-2,6-dideoxy-D-glucose <=> dTDP-3-methyl-4-oxo-2,6-dideoxy-L-allose (R08934, EC 5.1.3.-). Catalysed by 5-epimerase: KGD82_07555.
  dTDP-4-oxo-2,6-dideoxy-D-allose <=> dTDP-4-oxo-2,6-dideoxy-L-mannose (R06433, EC 5.1.3.-). Catalysed by 5-epimerase: KGD82_07555.
  dTDP-3,4-dioxo-2,6-dideoxy-D-glucose => dTDP-3-amino-2,3,6-trideoxy-4-keto-D-glucose. dTDP-3,4-dioxo-2,6-dideoxy-D-glucose + L-Glutamate <=> dTDP-3-amino-2,3,6-trideoxy-4-keto-D-glucose + 2-Oxoglutarate (R06631, EC 2.6.1.-). Catalysed by dTDP-3-amino-2,3,6-trideoxy-4-keto-D-glucose/dTDP-3-amino-3,4,6-trideoxy-alpha-D-glucose/dTDP-2,6-dideoxy-D-kanosamine transaminase: KGD82_07535.
  dTDP-3-N,N-dimethylamino-2,3,6-trideoxy-4-keto-D-glucose <=> dTDP-3-N,N-dimethylamino-4-oxo-2,3,6-trideoxy-L-allose (R11046, EC 5.1.3.-). Catalysed by 5-epimerase: KGD82_07555.
  dTDP-3-oxo-2,6-dideoxy-D-glucose <=> dTDP-2,6-dideoxy-D-kanosamine (R08928). Catalysed by dTDP-3-amino-2,3,6-trideoxy-4-keto-D-glucose/dTDP-3-amino-3,4,6-trideoxy-alpha-D-glucose/dTDP-2,6-dideoxy-D-kanosamine transaminase: KGD82_07535.
  dTDP-4-dehydro-beta-L-rhamnose => dTDP-L-rhamnose. dTDP-L-rhamnose + NADP+ <=> dTDP-4-dehydro-beta-L-rhamnose + NADPH + H+ (R02777, EC 1.1.1.133). Catalysed by dTDP-4-dehydrorhamnose reductase: KGD82_14205.
